Glycerophospholipid metabolism in Mycolicibacterium vulneris

Class: Membrane lipid metabolism. Proteins placed by automatic annotation (unreviewed entries).

Member: glycerol-3-phosphate dehydrogenase [NAD(P)(+)] (EC 1.1.1.94); glycerol-3-phosphate dehydrogenase (NAD(+)) (EC 1.1.1.8). Genes: gpsA (B8W69_25205, A0A1X2KMK4), gpsA (B8W69_00505, A0A1X2LE75)
  sn-glycerol 3-phosphate + NAD(+) = dihydroxyacetone phosphate + NADH + H(+) [RHEA:11092]
  sn-glycerol 3-phosphate + NADP(+) = dihydroxyacetone phosphate + NADPH + H(+) [RHEA:11096]
